DNA replication in Fusarium ambrosium

Class: Genetic information processing. Proteins placed by automatic annotation (unreviewed entries).

Member: ribonucleoside-diphosphate reductase (EC 1.17.4.1). Genes: CDV31_011758 (A0A428TES8)
  a 2'-deoxyribonucleoside 5'-diphosphate + [thioredoxin]-disulfide + H2O = a ribonucleoside 5'-diphosphate + [thioredoxin]-dithiol [RHEA:23252]
